Transport, Inner Membrane in Tsukamurella tyrosinosolvens DSM 44234
Subsystem of EMBL GEMs Tsukamurella tyrosinosolvens DSM 44234, a genome-scale metabolic model of Tsukamurella tyrosinosolvens DSM 44234. It holds 118 reactions and 65 genes.
The model file names no subsystems; reactions are grouped by the subsystem or pathway that their identifiers have in BiGG, VMH, KEGG or MetaCyc, so a group may be only a fragment of its pathway.

1. 1,2 diacylglycerol transport via flipping (periplasm to cytoplasm, n-C12:0)
   1,2-Diacyl-sn-glycerol (didodecanoyl, n-C12:0) [periplasm] -> 1,2-Diacyl-sn-glycerol (didodecanoyl, n-C12:0) [cytosol]

2. 1,2 diacylglycerol transport via flipping (periplasm to cytoplasm, n-C14:0)
   1,2-Diacyl-sn-glycerol (ditetradecanoyl, n-C14:0) [periplasm] -> 1,2-Diacyl-sn-glycerol (ditetradecanoyl, n-C14:0) [cytosol]

3. 2-Acyl-sn-glycero-3-phosphatidate (n-C16:1) transporter via facilitated diffusion (periplasm)
   2-hexadec-9-enoyl-sn-glycerol 3-phosphate [periplasm] -> 2-hexadec-9-enoyl-sn-glycerol 3-phosphate [cytosol]

4. 2-Acyl-sn-glycero-3-phosphoethanolamine (n-C12:0) transporter via facilitated diffusion (periplasm)
   2-Acyl-sn-glycero-3-phosphoethanolamine (n-C12:0) [periplasm] -> 2-Acyl-sn-glycero-3-phosphoethanolamine (n-C12:0) [cytosol]

5. 2-Acyl-sn-glycero-3-phosphoethanolamine (n-C14:0) transporter via facilitated diffusion (periplasm)
   2-Acyl-sn-glycero-3-phosphoethanolamine (n-C14:0) [periplasm] -> 2-Acyl-sn-glycero-3-phosphoethanolamine (n-C14:0) [cytosol]

6. 2-Acyl-sn-glycero-3-phosphoethanolamine (n-C14:1) transporter via facilitated diffusion (periplasm)
   2-Acyl-sn-glycero-3-phosphoethanolamine (n-C14:1) [periplasm] -> 2-Acyl-sn-glycero-3-phosphoethanolamine (n-C14:1) [cytosol]

7. 2-Acyl-sn-glycero-3-phosphoethanolamine (n-C16:0) transporter via facilitated diffusion (periplasm)
   2-Acyl-sn-glycero-3-phosphoethanolamine (n-C16:0) [periplasm] -> 2-Acyl-sn-glycero-3-phosphoethanolamine (n-C16:0) [cytosol]

8. 2-Acyl-sn-glycero-3-phosphoethanolamine (n-C16:1) transporter via facilitated diffusion (periplasm)
   2-Acyl-sn-glycero-3-phosphoethanolamine (n-C16:1) [periplasm] -> 2-Acyl-sn-glycero-3-phosphoethanolamine (n-C16:1) [cytosol]

9. 2-Acyl-sn-glycero-3-phosphoethanolamine (n-C18:0) transporter via facilitated diffusion (periplasm)
   2-Acyl-sn-glycero-3-phosphoethanolamine (n-C18:0) [periplasm] -> 2-Acyl-sn-glycero-3-phosphoethanolamine (n-C18:0) [cytosol]

10. 2-Acyl-sn-glycero-3-phosphoethanolamine (n-C18:1) transporter via facilitated diffusion (periplasm)
   2-Acyl-sn-glycero-3-phosphoethanolamine (n-C18:1) [periplasm] -> 2-Acyl-sn-glycero-3-phosphoethanolamine (n-C18:1) [cytosol]

11. 2-Acyl-sn-glycero-3-phosphoglycerol (n-C16:0) transporter via facilitated diffusion (periplasm)
   2-Acyl-sn-glycero-3-phosphoglycerol (n-C16:0) [periplasm] -> 2-Acyl-sn-glycero-3-phosphoglycerol (n-C16:0) [cytosol]

12. 3,4DHBZ1t LPAREN pp RPAREN
   H+ [periplasm] + 3,4-Dihydroxybenzoate [periplasm] <-> H+ [cytosol] + 3,4-Dihydroxybenzoate [cytosol]
   Genes: WP_082791382.1

13. 4 hydroxyphenylacetate transport in via proton symport periplasm
   H+ [periplasm] + 4-Hydroxyphenylacetate [periplasm] -> H+ [cytosol] + 4-Hydroxyphenylacetate [cytosol]
   Genes: ABUE39_RS16355 [WP_068521474_1] or WP_068523760.1

14. Acetate reversible transport via proton symport (periplasm)
   Acetate [periplasm] + H+ [periplasm] <-> Acetate [cytosol] + H+ [cytosol]
   Genes: WP_082791439.1

15. Na+/Acetate symport (periplasm)
   Acetate [periplasm] + Sodium [periplasm] <-> Acetate [cytosol] + Sodium [cytosol]
   Genes: WP_068742151.1

16. 2-oxoglutarate reversible transport via symport (periplasm)
   2-Oxoglutarate [periplasm] + H+ [periplasm] <-> 2-Oxoglutarate [cytosol] + H+ [cytosol]
   Genes: WP_068742535.1 or WP_074850492.1

17. D-alanyl-D-alanine (DalaDala) transport via ABC system (periplasm)
   ATP [cytosol] + H2O [cytosol] + D-Alanyl-D-alanine [periplasm] -> ADP [cytosol] + D-Alanyl-D-alanine [cytosol] + H+ [cytosol] + Phosphate [cytosol]

18. L-alanine transport in via proton symport (periplasm)
   L-Alanine [periplasm] + H+ [periplasm] -> L-Alanine [cytosol] + H+ [cytosol]
   Genes: WP_068741464.1

19. Allantoin transport in via proton symport (periplasm)
   Allantoin [periplasm] + H+ [periplasm] <-> Allantoin [cytosol] + H+ [cytosol]
   Genes: WP_082791440.1

20. L-arabinose transport via proton antiport (periplasm)
   L-Arabinose [cytosol] + H+ [periplasm] -> H+ [cytosol] + L-Arabinose [periplasm]
   Genes: ABUE39_RS12290 [WP_068525655_1] or WP_068739358.1

21. L-asparagine reversible transport via proton symport (periplasm)
   L-Asparagine [periplasm] + H+ [periplasm] <-> L-Asparagine [cytosol] + H+ [cytosol]
   Genes: ABUE39_RS09245 [WP_068524992_1]

22. Arsenite transporter via sodium antiport (periplasm)
   Arsenite [cytosol] + Sodium [periplasm] -> Sodium [cytosol] + Arsenite [periplasm]
   Genes: arsB [WP_068526161_1]

23. Arsenite efflux via ATP hydrolysis (periplasm), EC 3.6.3.16
   Arsenite [cytosol] + ATP [cytosol] + H2O [cytosol] -> ADP [cytosol] + H+ [cytosol] + Phosphate [cytosol] + Arsenite [periplasm]
   Genes: WP_068739033.1

24. Aspartate transport via proton symport (2 H) (periplasm)
   L-Aspartate [periplasm] + 2 H+ [periplasm] -> L-Aspartate [cytosol] + 2 H+ [cytosol]
   Genes: WP_082791439.1

25. L-aspartate transport in via proton symport (periplasm)
   L-Aspartate [periplasm] + H+ [periplasm] -> L-Aspartate [cytosol] + H+ [cytosol]
   Genes: WP_068742241.1

26. Beta-alanine transport in via proton symport (periplasm)
   Beta-Alanine [periplasm] + H+ [periplasm] -> Beta-Alanine [cytosol] + H+ [cytosol]
   Genes: WP_068741464.1

27. Butanesulfonate transport via ABC system (periplasm)
   ATP [cytosol] + H2O [cytosol] + Butanesulfonate [periplasm] -> ADP [cytosol] + Butanesulfonate [cytosol] + H+ [cytosol] + Phosphate [cytosol]
   Genes: (ABUE39_RS17380 [WP_068521866_1] and WP_068739608.1 and WP_082791174.1) or (ABUE39_RS05060 [WP_068524423_1] and ABUE39_RS05065 [WP_068524424_1] and ABUE39_RS05070 [WP_068524425_1])

28. Benzoate transport in via proton symport (periplasm)
   H+ [periplasm] + Benzoate [periplasm] -> H+ [cytosol] + Benzoate [cytosol]
   Genes: WP_068741859.1 or WP_082791439.1

29. Calcium transport via ABC system (periplasm), EC 3.6.3.8
   ATP [cytosol] + H2O [cytosol] + Calcium [periplasm] -> ADP [cytosol] + Calcium [cytosol] + H+ [cytosol] + Phosphate [cytosol]
   Genes: WP_068741172.1

30. Choline transport via ABC system (periplasm)
   ATP [cytosol] + H2O [cytosol] + Choline [periplasm] -> ADP [cytosol] + Choline [cytosol] + H+ [cytosol] + Phosphate [cytosol]
   Genes: ABUE39_RS23835 [WP_068526134_1] and ABUE39_RS23840 [WP_068526135_1] and WP_068740115.1

31. Choline transport via proton symport (periplasm)
   Choline [periplasm] + H+ [periplasm] -> Choline [cytosol] + H+ [cytosol]
   Genes: WP_068739363.1

32. L-carnitine transport via ABC system (periplasm)
   ATP [cytosol] + H2O [cytosol] + L-Carnitine [periplasm] -> ADP [cytosol] + L-Carnitine [cytosol] + H+ [cytosol] + Phosphate [cytosol]
   Genes: ABUE39_RS23835 [WP_068526134_1] and ABUE39_RS23840 [WP_068526135_1] and WP_068740115.1

33. L-carnitine outward transport (H+ antiport)
   L-Carnitine [periplasm] + H+ [periplasm] <-> L-Carnitine [cytosol] + H+ [cytosol]
   Genes: ABUE39_RS08225 [WP_068524820_1]

34. D-carnitine outward transport (H+ antiport)
   D-Carnitine [periplasm] + H+ [periplasm] <-> D-Carnitine [cytosol] + H+ [cytosol]
   Genes: ABUE39_RS08225 [WP_068524820_1]

35. Crotonobetaine transport via ABC system (periplasm)
   ATP [cytosol] + H2O [cytosol] + Crotonobetaine [periplasm] -> ADP [cytosol] + Crotonobetaine [cytosol] + H+ [cytosol] + Phosphate [cytosol]

36. Cronobetaine outward transport (H+ antiport)
   Crotonobetaine [periplasm] + H+ [periplasm] <-> Crotonobetaine [cytosol] + H+ [cytosol]
   Genes: ABUE39_RS08225 [WP_068524820_1]

37. D-alanine transport in via proton symport (periplasm)
   D-Alanine [periplasm] + H+ [periplasm] -> D-Alanine [cytosol] + H+ [cytosol]
   Genes: WP_068741464.1

38. D-arabinose transport via proton antiport (periplasm)
   H+ [periplasm] + D Arabinose [cytosol] -> H+ [cytosol] + D Arabinose [periplasm]
   Genes: WP_068739358.1 or WP_068741498.1

39. D-serine transport in via proton symport (periplasm)
   H+ [periplasm] + D-Serine [periplasm] -> H+ [cytosol] + D-Serine [cytosol]
   Genes: WP_068741464.1

40. Ethanesulfonate transport via ABC system (periplasm)
   ATP [cytosol] + H2O [cytosol] + Ethanesulfonate [periplasm] -> ADP [cytosol] + Ethanesulfonate [cytosol] + H+ [cytosol] + Phosphate [cytosol]
   Genes: (ABUE39_RS17380 [WP_068521866_1] and WP_068738959.1 and WP_068739608.1) or (ABUE39_RS17380 [WP_068521866_1] and WP_068739608.1 and WP_082791174.1)

41. Iron (II) transport via ABC system (GTP) (periplasm)
   GTP [cytosol] + H2O [cytosol] + Fe2+ [periplasm] -> Fe2+ [cytosol] + GDP [cytosol] + H+ [cytosol] + Phosphate [cytosol]
   Genes: ychF [WP_068524459_1]

42. Iron (III) transport via ABC system (GTP) (periplasm)
   GTP [cytosol] + H2O [cytosol] + Fe3+ [periplasm] -> Fe3+ [cytosol] + GDP [cytosol] + H+ [cytosol] + Phosphate [cytosol]
   Genes: ychF [WP_068524459_1]

43. Enterochelin transport2 via ABC system periplasm
   ATP [cytosol] + Enterochelin [cytosol] + H2O [cytosol] -> ADP [cytosol] + H+ [cytosol] + Phosphate [cytosol] + Enterochelin [periplasm]
   Genes: WP_068739119.1 or WP_068741425.1

44. Enterochelin transport (secretion)
   Enterochelin [cytosol] + H+ [periplasm] -> H+ [cytosol] + Enterochelin [periplasm]
   Genes: WP_068740910.1 or WP_082791294.1

45. Fumarate transport via proton symport (2 H) (periplasm)
   Fumarate [periplasm] + 2 H+ [periplasm] -> Fumarate [cytosol] + 2 H+ [cytosol]
   Genes: WP_082791439.1

46. D-galactose transport in via proton symport (periplasm)
   D-Galactose [periplasm] + H+ [periplasm] -> D-Galactose [cytosol] + H+ [cytosol]
   Genes: WP_068740711.1

47. D-gluconate transport via proton symport, reversible (periplasm)
   D-Gluconate [periplasm] + H+ [periplasm] <-> D-Gluconate [cytosol] + H+ [cytosol]
   Genes: ABUE39_RS17690 [WP_068521927_1]

48. D-glucose transport in via proton symport (periplasm)
   D-Glucose [periplasm] + H+ [periplasm] -> D-Glucose [cytosol] + H+ [cytosol]
   Genes: ABUE39_RS12245 [WP_068525647_1] or WP_068740711.1

49. D-glucuronate transport via proton symport, reversible (periplasm)
   D-Glucuronate [periplasm] + H+ [periplasm] <-> D-Glucuronate [cytosol] + H+ [cytosol]
   Genes: WP_068742324.1

50. L-glutamate transport via proton symport, reversible (periplasm)
   L-Glutamate [periplasm] + H+ [periplasm] <-> L-Glutamate [cytosol] + H+ [cytosol]
   Genes: WP_068742241.1

51. 4-aminobutyrate/glutamate antiport (periplasm)
   4-Aminobutanoate [cytosol] + L-Glutamate [periplasm] <-> L-Glutamate [cytosol] + 4-Aminobutanoate [periplasm]

52. 4-aminobutyrate transport in via proton symport (periplasm)
   4-Aminobutanoate [periplasm] + H+ [periplasm] -> 4-Aminobutanoate [cytosol] + H+ [cytosol]
   Genes: ABUE39_RS20205 [WP_068522760_1]

53. Glycine betaine transport via ABC system (periplasm)
   ATP [cytosol] + H2O [cytosol] + Glycine betaine [periplasm] -> ADP [cytosol] + Glycine betaine [cytosol] + H+ [cytosol] + Phosphate [cytosol]
   Genes: ABUE39_RS23835 [WP_068526134_1] and ABUE39_RS23840 [WP_068526135_1] and WP_068740115.1

54. Glycine betaine transport via proton symport (periplasm)
   Glycine betaine [periplasm] + H+ [periplasm] -> Glycine betaine [cytosol] + H+ [cytosol]
   Genes: ABUE39_RS08225 [WP_068524820_1]

55. Glycolate transport via proton symport, reversible (periplasm)
   Glycolate [periplasm] + H+ [periplasm] <-> Glycolate [cytosol] + H+ [cytosol]

56. Glycolate transport via sodium symport (periplasm)
   Glycolate [periplasm] + Sodium [periplasm] -> Glycolate [cytosol] + Sodium [cytosol]
   Genes: WP_068742151.1

57. Glycine transport in via proton symport (periplasm)
   Glycine [periplasm] + H+ [periplasm] -> Glycine [cytosol] + H+ [cytosol]
   Genes: WP_068741464.1

58. H2O transport via diffusion (periplasm)
   H2O [periplasm] <-> H2O [cytosol]
   Genes: none (spontaneous)

59. Hydrogen transport diffusion (periplasm)
   H2 [periplasm] <-> H2 [cytosol]
   Genes: none (spontaneous)

60. Hexanoate transport via proton symport, reversible (periplasm)
   H+ [periplasm] + Hexanoate (n-C6:0) [periplasm] <-> H+ [cytosol] + Hexanoate (n-C6:0) [cytosol]

61. L-histidine transport via ABC system (periplasm), EC 3.6.3.21
   ATP [cytosol] + H2O [cytosol] + L-Histidine [periplasm] -> ADP [cytosol] + H+ [cytosol] + L-Histidine [cytosol] + Phosphate [cytosol]
   Genes: ABUE39_RS11535 [WP_068525439_1] and WP_068742047.1

62. ICITt kt
   H+ [periplasm] + Isocitrate [periplasm] <-> H+ [cytosol] + Isocitrate [cytosol]
   Genes: WP_068742614.1

63. Na+/myo-inositol symporter (periplasm)
   Myo-Inositol [periplasm] + Sodium [periplasm] -> Myo-Inositol [cytosol] + Sodium [cytosol]
   Genes: ABUE39_RS18690 [WP_068522373_1]

64. Inosine transport in via proton symport (periplasm)
   H+ [periplasm] + Inosine [periplasm] <-> H+ [cytosol] + Inosine [cytosol]

65. Isethionate transport via ABC system (periplasm)
   ATP [cytosol] + H2O [cytosol] + Isethionic acid [periplasm] -> ADP [cytosol] + H+ [cytosol] + Isethionic acid [cytosol] + Phosphate [cytosol]
   Genes: (ABUE39_RS17380 [WP_068521866_1] and WP_068738959.1 and WP_068739608.1) or (ABUE39_RS17380 [WP_068521866_1] and WP_068739608.1 and WP_082791174.1) or (ABUE39_RS05060 [WP_068524423_1] and ABUE39_RS05065 [WP_068524424_1] and ABUE39_RS05070 [WP_068524425_1])

66. Lactose transport via proton aniport (periplasm)
   Lactose [cytosol] + H+ [periplasm] -> H+ [cytosol] + Lactose [periplasm]
   Genes: ABUE39_RS12290 [WP_068525655_1] or WP_068739358.1

67. Malate transport via proton symport (2 H) (periplasm)
   2 H+ [periplasm] + L-Malate [periplasm] -> 2 H+ [cytosol] + L-Malate [cytosol]
   Genes: WP_082791439.1

68. Manganese (Mn+2) transport in via proton symport (periplasm)
   H+ [periplasm] + Mn2+ [periplasm] -> H+ [cytosol] + Mn2+ [cytosol]
   Genes: WP_082791295.1

69. Oxaloacetate transport via proton symport 2 H  periplasm
   2 H+ [periplasm] + Oxaloacetate [periplasm] -> 2 H+ [cytosol] + Oxaloacetate [cytosol]
   Genes: WP_082791439.1

70. Orotate transport via proton symport (2 H) (periplasm)
   2 H+ [periplasm] + Orotate [periplasm] -> 2 H+ [cytosol] + Orotate [cytosol]
   Genes: WP_082791439.1

71. Phosphatidate transport via ABC system (n-C12:0, periplasm)
   ATP [cytosol] + H2O [cytosol] + 1,2-didodecanoyl-sn-glycerol 3-phosphate [cytosol] -> ADP [cytosol] + H+ [cytosol] + Phosphate [cytosol] + 1,2-didodecanoyl-sn-glycerol 3-phosphate [periplasm]
   Genes: WP_068739117.1 or WP_068741372.1

72. Phosphatidate transport via ABC system (n-C14:0, periplasm)
   ATP [cytosol] + H2O [cytosol] + 1,2-ditetradecanoyl-sn-glycerol 3-phosphate [cytosol] -> ADP [cytosol] + H+ [cytosol] + Phosphate [cytosol] + 1,2-ditetradecanoyl-sn-glycerol 3-phosphate [periplasm]
   Genes: WP_068739117.1 or WP_068741372.1

73. Phosphatidate transport via ABC system (n-C16:0, periplasm)
   ATP [cytosol] + H2O [cytosol] + 1,2-dihexadecanoyl-sn-glycerol 3-phosphate [cytosol] -> ADP [cytosol] + H+ [cytosol] + Phosphate [cytosol] + 1,2-dihexadecanoyl-sn-glycerol 3-phosphate [periplasm]
   Genes: WP_068739117.1 or WP_068741372.1

74. Phosphatidate transport via ABC system (n-C16:1, periplasm)
   ATP [cytosol] + H2O [cytosol] + 1,2-dihexadec-9-enoyl-sn-glycerol 3-phosphate [cytosol] -> ADP [cytosol] + H+ [cytosol] + Phosphate [cytosol] + 1,2-dihexadec-9-enoyl-sn-glycerol 3-phosphate [periplasm]
   Genes: WP_068739117.1 or WP_068741372.1

75. Phosphatidate transport via ABC system (n-C18:0, periplasm)
   ATP [cytosol] + H2O [cytosol] + 1,2-dioctadecanoyl-sn-glycerol 3-phosphate [cytosol] -> ADP [cytosol] + H+ [cytosol] + Phosphate [cytosol] + 1,2-dioctadecanoyl-sn-glycerol 3-phosphate [periplasm]
   Genes: WP_068739117.1 or WP_068741372.1

76. Phosphatidate transport via ABC system (n-C18:1, periplasm)
   ATP [cytosol] + H2O [cytosol] + 1,2-dioctadec-11-enoyl-sn-glycerol 3-phosphate [cytosol] -> ADP [cytosol] + H+ [cytosol] + Phosphate [cytosol] + 1,2-dioctadec-11-enoyl-sn-glycerol 3-phosphate [periplasm]
   Genes: WP_068739117.1 or WP_068741372.1

77. Phenylacetic acid transport via sodium symport MSF
   Sodium [periplasm] + Phenylacetic acid [periplasm] <-> Sodium [cytosol] + Phenylacetic acid [cytosol]

78. Phosphatidylethanolamine transport via ABC system (n-C12:0, periplasm)
   ATP [cytosol] + H2O [cytosol] + Phosphatidylethanolamine (didodecanoyl, n-C12:0) [cytosol] -> ADP [cytosol] + H+ [cytosol] + Phosphate [cytosol] + Phosphatidylethanolamine (didodecanoyl, n-C12:0) [periplasm]
   Genes: WP_068739117.1 or WP_068739119.1 or WP_068741372.1

79. Phosphatidylethanolamine transport via ABC system (n-C14:0, periplasm)
   ATP [cytosol] + H2O [cytosol] + Phosphatidylethanolamine (ditetradecanoyl, n-C14:0) [cytosol] -> ADP [cytosol] + H+ [cytosol] + Phosphate [cytosol] + Phosphatidylethanolamine (ditetradecanoyl, n-C14:0) [periplasm]
   Genes: WP_068739117.1 or WP_068741372.1

80. Phosphatidylethanolamine transport via ABC system (n-C14:1, periplasm)
   ATP [cytosol] + H2O [cytosol] + Phosphatidylethanolamine (ditetradec-7-enoyl, n-C14:1) [cytosol] -> ADP [cytosol] + H+ [cytosol] + Phosphate [cytosol] + Phosphatidylethanolamine (ditetradec-7-enoyl, n-C14:1) [periplasm]
   Genes: WP_068739117.1 or WP_068741372.1

81. Phosphatidylethanolamine transport via ABC system (n-C16:0, periplasm)
   ATP [cytosol] + H2O [cytosol] + Phosphatidylethanolamine (dihexadecanoyl, n-C16:0) [cytosol] -> ADP [cytosol] + H+ [cytosol] + Phosphate [cytosol] + Phosphatidylethanolamine (dihexadecanoyl, n-C16:0) [periplasm]
   Genes: WP_068739117.1 or WP_068739119.1 or WP_068741372.1

82. Phosphatidylethanolamine transport via ABC system (n-C16:1, periplasm)
   ATP [cytosol] + H2O [cytosol] + Phosphatidylethanolamine (dihexadec-9enoyl, n-C16:1) [cytosol] -> ADP [cytosol] + H+ [cytosol] + Phosphate [cytosol] + Phosphatidylethanolamine (dihexadec-9enoyl, n-C16:1) [periplasm]
   Genes: WP_068739117.1 or WP_068739119.1 or WP_068741372.1

83. Phosphatidylethanolamine transport via ABC system (n-C18:0, periplasm)
   ATP [cytosol] + H2O [cytosol] + Phosphatidylethanolamine (dioctadecanoyl, n-C18:0) [cytosol] -> ADP [cytosol] + H+ [cytosol] + Phosphate [cytosol] + Phosphatidylethanolamine (dioctadecanoyl, n-C18:0) [periplasm]
   Genes: WP_068739117.1 or WP_068739119.1 or WP_068741372.1

84. Phosphatidylethanolamine transport via ABC system (n-C18:1, periplasm)
   ATP [cytosol] + H2O [cytosol] + Phosphatidylethanolamine (dioctadec-11-enoyl, n-C18:1) [cytosol] -> ADP [cytosol] + H+ [cytosol] + Phosphate [cytosol] + Phosphatidylethanolamine (dioctadec-11-enoyl, n-C18:1) [periplasm]
   Genes: WP_068739117.1 or WP_068739119.1 or WP_068741372.1

85. Phosphatidylglycerol transport via ABC system (n-C16:0, periplasm)
   ATP [cytosol] + H2O [cytosol] + Phosphatidylglycerol (dihexadecanoyl, n-C16:0) [cytosol] -> ADP [cytosol] + H+ [cytosol] + Phosphate [cytosol] + Phosphatidylglycerol (dihexadecanoyl, n-C16:0) [periplasm]
   Genes: WP_068739117.1 or WP_068741372.1

86. Phosphate transport in via three Na+ symporter (periplasm)
   3 Sodium [periplasm] + Phosphate [periplasm] -> 3 Sodium [cytosol] + Phosphate [cytosol]

87. Na+/Propionate symporter (periplasm)
   Sodium [periplasm] + Propionate (n-C3:0) [periplasm] -> Sodium [cytosol] + Propionate (n-C3:0) [cytosol]
   Genes: putP [WP_068526389_1]

88. L-proline transport via ABC system (periplasm)
   ATP [cytosol] + H2O [cytosol] + L-Proline [periplasm] -> ADP [cytosol] + H+ [cytosol] + Phosphate [cytosol] + L-Proline [cytosol]
   Genes: ABUE39_RS23835 [WP_068526134_1] and ABUE39_RS23840 [WP_068526135_1] and WP_068740115.1

89. L-proline reversible transport via proton symport (periplasm)
   H+ [periplasm] + L-Proline [periplasm] <-> H+ [cytosol] + L-Proline [cytosol]
   Genes: ABUE39_RS16725 [WP_068521612_1] or ABUE39_RS08225 [WP_068524820_1]

90. Na+/Proline-L symporter (periplasm)
   Sodium [periplasm] + L-Proline [periplasm] -> Sodium [cytosol] + L-Proline [cytosol]
   Genes: putP [WP_068526389_1]

91. Putrescine transport in via proton symport
   H+ [periplasm] + Putrescine [periplasm] -> H+ [cytosol] + Putrescine [cytosol]
   Genes: ABUE39_RS25405 [WP_068526572_1] or WP_068741617.1

92. D-ribose transport via ABC system (periplasm), EC 3.6.3.17
   ATP [cytosol] + H2O [cytosol] + D-Ribose [periplasm] -> ADP [cytosol] + H+ [cytosol] + Phosphate [cytosol] + D-Ribose [cytosol]
   Genes: WP_068740503.1

93. Salmochelin S4 transport via ABC system periplasm
   ATP [cytosol] + H2O [cytosol] + Salmochelin-S4 [cytosol] -> ADP [cytosol] + H+ [cytosol] + Phosphate [cytosol] + Salmochelin-S4 [periplasm]
   Genes: WP_068739119.1 or WP_068741425.1

94. Shikimate transport in via proton symport (periplasm)
   H+ [periplasm] + Shikimate [periplasm] -> H+ [cytosol] + Shikimate [cytosol]
   Genes: WP_068740852.1 or WP_068742548.1 or WP_082791367.1

95. Sulfoacetate transport via ABC system (periplasm)
   ATP [cytosol] + H2O [cytosol] + Sulfoacetate [periplasm] -> ADP [cytosol] + H+ [cytosol] + Phosphate [cytosol] + Sulfoacetate [cytosol]
   Genes: ABUE39_RS17380 [WP_068521866_1] and WP_068739608.1 and WP_082791174.1

96. D Tartrate facilitated transport periplasm
   D-tartrate [periplasm] <-> D-tartrate [cytosol]

97. Toluene transport via diffusion
   Toluene [periplasm] <-> Toluene [cytosol]

98. UHBZ1t LPAREN pp RPAREN
   H+ [periplasm] + 4-Hydroxybenzoate [periplasm] <-> 4-Hydroxybenzoate [cytosol] + H+ [cytosol]
   Genes: WP_082791382.1

99. Uracil transport in via proton symport (periplasm)
   H+ [periplasm] + Uracil [periplasm] -> H+ [cytosol] + Uracil [cytosol]
   Genes: ABUE39_RS15175 [WP_068521085_1]

100. L-arginine transport via ABC system (periplasm), EC 3.6.3.21
   ATP [cytosol] + H2O [cytosol] + L-Arginine [periplasm] -> ADP [cytosol] + L-Arginine [cytosol] + H+ [cytosol] + Phosphate [cytosol]
   Genes: ABUE39_RS11535 [WP_068525439_1] and WP_068742047.1

101. L-arginine transport out via proton antiport (cytoplasm to periplasm)
   L-Arginine [cytosol] + H+ [periplasm] -> H+ [cytosol] + L-Arginine [periplasm]
   Genes: ABUE39_RS00530 [WP_068523402_1]

102. Arsenate reversible transport via symport (periplasm)
   H+ [periplasm] + Arsenate [periplasm] <-> Arsenate [cytosol] + H+ [cytosol]

103. Arsenate transporter via sodium antiport (periplasm)
   Arsenate [cytosol] + Sodium [periplasm] -> Sodium [cytosol] + Arsenate [periplasm]
   Genes: arsB [WP_068526161_1]

104. Citrate transport out via proton antiport (periplasm)
   Citrate [cytosol] + H+ [periplasm] -> H+ [cytosol] + Citrate [periplasm]

105. CITt kt
   Citrate [periplasm] + H+ [periplasm] -> Citrate [cytosol] + H+ [cytosol]
   Genes: WP_068742614.1

106. L-cysteine uptake via ABC system (periplasm), EC 3.6.3.21
   ATP [cytosol] + H2O [cytosol] + L-Cysteine [periplasm] -> ADP [cytosol] + L-Cysteine [cytosol] + H+ [cytosol] + Phosphate [cytosol]
   Genes: ABUE39_RS11130 [WP_068525302_1] and WP_068742002.1 and WP_068742003.1

107. L-cysteine export via facilitated transport
   L-Cysteine [cytosol] -> L-Cysteine [periplasm]
   Genes: WP_082791513.1

108. Glutathione export via ABC system (cytoplasm to periplasm)
   ATP [cytosol] + Reduced glutathione [cytosol] + H2O [cytosol] -> ADP [cytosol] + H+ [cytosol] + Phosphate [cytosol] + Reduced glutathione [periplasm]
   Genes: WP_068741269.1

109. Reduced glutathione via ABC system (periplasm)
   ATP [cytosol] + H2O [cytosol] + Reduced glutathione [periplasm] -> ADP [cytosol] + Reduced glutathione [cytosol] + H+ [cytosol] + Phosphate [cytosol]

110. L-lysine transport via ABC system (periplasm), EC 3.6.3.21
   ATP [cytosol] + H2O [cytosol] + L-Lysine [periplasm] -> ADP [cytosol] + H+ [cytosol] + L-Lysine [cytosol] + Phosphate [cytosol]
   Genes: ABUE39_RS11535 [WP_068525439_1] and WP_068742047.1

111. L-lysine transport out via proton antiport (cytoplasm to periplasm)
   L-Lysine [cytosol] + H+ [periplasm] -> H+ [cytosol] + L-Lysine [periplasm]
   Genes: ABUE39_RS00530 [WP_068523402_1] or WP_082791306.1

112. L-lysine transport in via proton symport (periplasm)
   H+ [periplasm] + L-Lysine [periplasm] -> H+ [cytosol] + L-Lysine [cytosol]
   Genes: ABUE39_RS19055 [WP_068522497_1]

113. Melibiose transport in via symport (periplasm)
   H+ [periplasm] + Melibiose [periplasm] -> H+ [cytosol] + Melibiose [cytosol]

114. Melibiose transport in via antiport (periplasm)
   Melibiose [cytosol] + H+ [periplasm] -> H+ [cytosol] + Melibiose [periplasm]
   Genes: ABUE39_RS12290 [WP_068525655_1] or WP_068739358.1

115. Succinate transport via proton symport (2 H) (periplasm)
   2 H+ [periplasm] + Succinate [periplasm] -> 2 H+ [cytosol] + Succinate [cytosol]
   Genes: WP_082791439.1

116. Succinate transport out via proton antiport (periplasm)
   Succinate [cytosol] + H+ [periplasm] -> H+ [cytosol] + Succinate [periplasm]

117. L-threonine efflux transport via proton antiport (periplasm)
   L-Threonine [cytosol] + H+ [periplasm] -> H+ [cytosol] + L-Threonine [periplasm]
   Genes: WP_068525072.1

118. L-threonine reversible transport via proton symport (periplasm)
   H+ [periplasm] + L-Threonine [periplasm] <-> H+ [cytosol] + L-Threonine [cytosol]

Genes: WP_082791382.1, ABUE39_RS16355, WP_068523760.1, ABUE39_RS20205, WP_082791439.1, WP_068742151.1, WP_068742535.1, WP_074850492.1, WP_068741464.1, WP_082791440.1, ABUE39_RS12290, WP_068739358.1, ABUE39_RS11535, WP_068742047.1, ABUE39_RS00530, ABUE39_RS09245, arsB, WP_068739033.1, WP_068742241.1, ABUE39_RS17380, WP_068739608.1, WP_082791174.1, ABUE39_RS05060, ABUE39_RS05065, ABUE39_RS05070, WP_068741859.1, WP_068741172.1, ABUE39_RS23835, ABUE39_RS23840, WP_068740115.1, WP_068739363.1, WP_068742614.1, ABUE39_RS08225, ABUE39_RS11130, WP_068742002.1, WP_068742003.1, WP_082791513.1, WP_068741498.1, WP_068738959.1, ychF, WP_068739119.1, WP_068741425.1, WP_068740910.1, WP_082791294.1, WP_068740711.1, ABUE39_RS17690, ABUE39_RS12245, WP_068742324.1, WP_068741269.1, ABUE39_RS18690, ABUE39_RS19055, WP_082791306.1, WP_082791295.1, WP_068739117.1, WP_068741372.1, putP, ABUE39_RS16725, ABUE39_RS25405, WP_068741617.1, WP_068740503.1, WP_068740852.1, WP_068742548.1, WP_082791367.1, WP_068525072.1, ABUE39_RS15175